Protein glycosylation in Natronobacterium texcoconense

Class: Protein modification. Proteins placed by automatic annotation (unreviewed entries).

Other members. Genes: SAMN04489842_2418 (A0A1H1GGM9)
